maker-scaffold00980-snap-gene-0.44 targets (part 2 of 2)
Castanea mollissima, PlantRegMap

Genes with the motif in their promoter, continued:
g68778 g6880 g68816 g68862 g68879 g68891 g68925 g68995 g69069 g69089 g691 g69121 g69159 g69275 g69367 g69368 g6940 g69472 g6956 g69571 g69711 g69737 g69781 g69827 g69839
g69853 g69859 g69868 g69891 g6995 g69985 g69999 g70000 g70117 g7012 g7013 g70134 g70168 g70242 g70263 g70340 g70429 g70507 g70524 g70525 g7055 g70554 g70572 g70612 g70649
g70726 g70775 g70859 g7090 g70954 g71058 g71067 g71082 g71177 g71325 g71328 g7133 g7136 g714 g71414 g71422 g71429 g71440 g71464 g71485 g71517 g71562 g7157 g71632 g717
g71819 g71854 g7188 g71883 g71999 g72060 g7209 g72112 g72163 g72203 g72282 g72285 g72315 g72339 g7236 g72388 g72407 g72445 g72459 g72556 g7256 g7257 g72601 g72829 g72854
g72860 g72982 g73052 g73067 g73088 g73139 g73195 g73266 g73272 g73394 g7341 g73501 g73558 g73593 g73797 g73809 g73856 g73857 g73916 g73928 g73944 g73966 g73973 g73974 g74084
g74097 g74131 g74153 g74170 g74206 g74239 g74260 g74261 g74318 g7432 g74334 g74354 g74420 g7448 g74561 g74646 g7475 g74780 g7486 g74946 g75033 g75045 g75052 g75195 g75250
g75311 g7536 g75374 g75375 g7543 g75444 g75445 g75475 g75476 g75477 g75598 g75608 g7563 g75775 g75847 g75936 g75964 g75966 g76018 g76088 g76223 g76286 g76296 g76321 g76339
g76422 g7648 g7649 g7650 g7652 g7654 g7655 g7656 g76705 g76753 g76791 g7680 g76853 g76900 g76926 g76927 g76991 g77011 g77065 g77080 g7711 g77129 g77214 g77274 g7731
g7733 g77366 g77377 g77378 g77380 g77381 g77524 g77577 g77735 g77893 g78037 g78047 g78093 g78105 g7812 g78121 g78142 g78191 g78275 g78282 g7838 g78398 g7841 g78459 g78473
g78704 g78788 g7883 g78978 g78979 g7898 g78980 g79020 g79028 g79061 g7914 g79146 g79190 g79191 g79230 g79310 g79362 g79469 g79474 g79524 g79525 g79624 g79721 g79844 g7986
g80068 g80080 g80087 g80223 g80265 g80266 g80344 g8041 g8080 g8082 g8084 g8129 g8198 g8204 g8205 g8240 g8241 g8282 g8307 g8342 g8343 g8351 g839 g841 g842
g8495 g8504 g8520 g8582 g8655 g8679 g8680 g8683 g8721 g8732 g8758 g8759 g8798 g8844 g8845 g8872 g8914 g8925 g8947 g8962 g8986 g8987 g9021 g9196 g9204
g9210 g9211 g9218 g9233 g9255 g9298 g9373 g9438 g9487 g9502 g9521 g9547 g9548 g9593 g9612 g9731 g9745 g9760 g9784 g9840 g9870 g9893 g9923 g9953 maker-scaffold00005-snap-gene-1.43
maker-scaffold00009-snap-gene-0.40 maker-scaffold00011-augustus-gene-0.28 maker-scaffold00040-snap-gene-2.15 maker-scaffold00043-augustus-gene-1.40 maker-scaffold00045-snap-gene-1.66 maker-scaffold00052-augustus-gene-1.55 maker-scaffold00058-augustus-gene-1.27 maker-scaffold00060-snap-gene-1.63 maker-scaffold00062-augustus-gene-0.20 maker-scaffold00069-snap-gene-1.76 maker-scaffold00078-snap-gene-1.48 maker-scaffold00081-snap-gene-1.35 maker-scaffold00121-snap-gene-0.28 maker-scaffold00125-snap-gene-0.42 maker-scaffold00137-augustus-gene-1.24 maker-scaffold00137-snap-gene-1.31 maker-scaffold00151-snap-gene-0.43 maker-scaffold00164-snap-gene-1.55 maker-scaffold00186-snap-gene-0.44 maker-scaffold00188-augustus-gene-0.32 maker-scaffold00199-augustus-gene-1.19 maker-scaffold00202-snap-gene-1.25 maker-scaffold00215-snap-gene-1.20 maker-scaffold00231-augustus-gene-1.17 maker-scaffold00237-augustus-gene-0.33
maker-scaffold00237-augustus-gene-1.14 maker-scaffold00239-augustus-gene-1.22 maker-scaffold00245-augustus-gene-0.23 maker-scaffold00263-augustus-gene-1.26 maker-scaffold00277-snap-gene-0.24 maker-scaffold00281-augustus-gene-0.33 maker-scaffold00281-snap-gene-1.13 maker-scaffold00287-augustus-gene-1.23 maker-scaffold00293-augustus-gene-0.34 maker-scaffold00295-augustus-gene-0.27 maker-scaffold00298-augustus-gene-0.40 maker-scaffold00311-snap-gene-0.32 maker-scaffold00325-snap-gene-0.42 maker-scaffold00327-snap-gene-0.43 maker-scaffold00329-augustus-gene-1.22 maker-scaffold00332-snap-gene-0.53 maker-scaffold00342-snap-gene-1.22 maker-scaffold00369-augustus-gene-0.25 maker-scaffold00392-augustus-gene-0.38 maker-scaffold00412-augustus-gene-0.29 maker-scaffold00418-snap-gene-0.53 maker-scaffold00423-augustus-gene-0.26 maker-scaffold00427-augustus-gene-0.38 maker-scaffold00427-augustus-gene-0.41 maker-scaffold00437-augustus-gene-0.31
maker-scaffold00447-snap-gene-1.11 maker-scaffold00448-snap-gene-1.18 maker-scaffold00457-augustus-gene-0.19 maker-scaffold00463-snap-gene-0.34 maker-scaffold00469-snap-gene-0.39 maker-scaffold00471-augustus-gene-0.21 maker-scaffold00476-snap-gene-0.43 maker-scaffold00488-snap-gene-0.29 maker-scaffold00506-snap-gene-0.29 maker-scaffold00510-snap-gene-1.26 maker-scaffold00525-snap-gene-0.37 maker-scaffold00538-augustus-gene-0.41 maker-scaffold00542-snap-gene-0.38 maker-scaffold00549-augustus-gene-0.35 maker-scaffold00550-snap-gene-1.7 maker-scaffold00559-snap-gene-0.26 maker-scaffold00562-augustus-gene-0.27 maker-scaffold00586-augustus-gene-0.44 maker-scaffold00595-augustus-gene-1.11 maker-scaffold00615-augustus-gene-0.48 maker-scaffold00629-snap-gene-0.62 maker-scaffold00640-snap-gene-0.50 maker-scaffold00671-snap-gene-0.41 maker-scaffold00685-augustus-gene-0.35 maker-scaffold00688-augustus-gene-0.37
maker-scaffold00702-snap-gene-0.45 maker-scaffold00703-snap-gene-0.46 maker-scaffold00714-augustus-gene-0.37 maker-scaffold00760-snap-gene-0.44 maker-scaffold00774-augustus-gene-0.47 maker-scaffold00778-snap-gene-0.39 maker-scaffold00812-snap-gene-0.31 maker-scaffold00847-augustus-gene-0.34 maker-scaffold00862-augustus-gene-0.42 maker-scaffold00910-snap-gene-0.48 maker-scaffold00916-augustus-gene-0.34 maker-scaffold00918-augustus-gene-0.38 maker-scaffold00950-augustus-gene-0.28 maker-scaffold01001-snap-gene-0.36 maker-scaffold01008-snap-gene-0.53 maker-scaffold01048-augustus-gene-0.26 maker-scaffold01056-snap-gene-0.39 maker-scaffold01086-snap-gene-0.28 maker-scaffold01092-augustus-gene-0.40 maker-scaffold01097-snap-gene-0.43 maker-scaffold01115-snap-gene-0.40 maker-scaffold01126-augustus-gene-0.34 maker-scaffold01129-augustus-gene-0.37 maker-scaffold01145-augustus-gene-0.28 maker-scaffold01176-snap-gene-0.40
maker-scaffold01178-snap-gene-0.43 maker-scaffold01188-snap-gene-0.34 maker-scaffold01228-augustus-gene-0.65 maker-scaffold01245-snap-gene-0.39 maker-scaffold01246-augustus-gene-0.28 maker-scaffold01249-snap-gene-0.38 maker-scaffold01264-augustus-gene-0.51 maker-scaffold01286-augustus-gene-0.15 maker-scaffold01287-augustus-gene-0.30 maker-scaffold01314-snap-gene-0.32 maker-scaffold01321-snap-gene-0.21 maker-scaffold01328-augustus-gene-0.22 maker-scaffold01330-snap-gene-0.36 maker-scaffold01346-snap-gene-0.33 maker-scaffold01371-snap-gene-0.37 maker-scaffold01377-augustus-gene-0.27 maker-scaffold01385-augustus-gene-0.30 maker-scaffold01400-augustus-gene-0.25 maker-scaffold01401-augustus-gene-0.23 maker-scaffold01414-snap-gene-0.33 maker-scaffold01426-augustus-gene-0.28 maker-scaffold01432-snap-gene-0.45 maker-scaffold01440-snap-gene-0.32 maker-scaffold01441-augustus-gene-0.28 maker-scaffold01482-snap-gene-0.28
maker-scaffold01496-augustus-gene-0.31 maker-scaffold01552-augustus-gene-0.32 maker-scaffold01552-snap-gene-0.34 maker-scaffold01552-snap-gene-0.35 maker-scaffold01552-snap-gene-0.36 maker-scaffold01674-augustus-gene-0.30 maker-scaffold01685-snap-gene-0.41 maker-scaffold01731-augustus-gene-0.27 maker-scaffold01747-snap-gene-0.35 maker-scaffold01754-augustus-gene-0.25 maker-scaffold01756-augustus-gene-0.22 maker-scaffold01766-augustus-gene-0.13 maker-scaffold01830-snap-gene-0.42 maker-scaffold01846-snap-gene-0.46 maker-scaffold01858-snap-gene-0.34 maker-scaffold01867-augustus-gene-0.32 maker-scaffold01868-augustus-gene-0.14 maker-scaffold01919-snap-gene-0.23 maker-scaffold01929-augustus-gene-0.27 maker-scaffold01930-augustus-gene-0.27 maker-scaffold01935-snap-gene-0.30 maker-scaffold02015-augustus-gene-0.26 maker-scaffold02026-augustus-gene-0.19 maker-scaffold02031-augustus-gene-0.24 maker-scaffold02047-snap-gene-0.24
maker-scaffold02052-snap-gene-0.27 maker-scaffold02076-augustus-gene-0.25 maker-scaffold02081-augustus-gene-0.35 maker-scaffold02097-snap-gene-0.31 maker-scaffold02112-augustus-gene-0.16 maker-scaffold02112-snap-gene-0.22 maker-scaffold02125-snap-gene-0.34 maker-scaffold02154-augustus-gene-0.20 maker-scaffold02162-snap-gene-0.26 maker-scaffold02169-augustus-gene-0.30 maker-scaffold02204-augustus-gene-0.32 maker-scaffold02215-snap-gene-0.29 maker-scaffold02221-augustus-gene-0.26 maker-scaffold02228-snap-gene-0.38 maker-scaffold02250-snap-gene-0.24 maker-scaffold02264-snap-gene-0.32 maker-scaffold02272-augustus-gene-0.36 maker-scaffold02333-snap-gene-0.19 maker-scaffold02346-augustus-gene-0.20 maker-scaffold02374-augustus-gene-0.21 maker-scaffold02379-snap-gene-0.28 maker-scaffold02393-snap-gene-0.27 maker-scaffold02427-snap-gene-0.36 maker-scaffold02496-snap-gene-0.29 maker-scaffold02524-augustus-gene-0.18
maker-scaffold02530-snap-gene-0.34 maker-scaffold02533-snap-gene-0.32 maker-scaffold02546-augustus-gene-0.22 maker-scaffold02564-augustus-gene-0.12 maker-scaffold02588-snap-gene-0.25 maker-scaffold02616-augustus-gene-0.23 maker-scaffold02668-snap-gene-0.26 maker-scaffold02669-snap-gene-0.32 maker-scaffold02685-augustus-gene-0.24 maker-scaffold02707-augustus-gene-0.23 maker-scaffold02769-augustus-gene-0.21 maker-scaffold02780-augustus-gene-0.25 maker-scaffold02799-snap-gene-0.24 maker-scaffold02822-augustus-gene-0.24 maker-scaffold02830-augustus-gene-0.24 maker-scaffold02863-snap-gene-0.18 maker-scaffold02881-augustus-gene-0.26 maker-scaffold02900-snap-gene-0.25 maker-scaffold02907-augustus-gene-0.29 maker-scaffold03119-snap-gene-0.24 maker-scaffold03136-snap-gene-0.29 maker-scaffold03139-augustus-gene-0.13 maker-scaffold03145-snap-gene-0.19 maker-scaffold03167-snap-gene-0.20 maker-scaffold03170-augustus-gene-0.21
maker-scaffold03281-augustus-gene-0.25 maker-scaffold03295-augustus-gene-0.23 maker-scaffold03370-snap-gene-0.26 maker-scaffold03378-augustus-gene-0.26 maker-scaffold03405-snap-gene-0.25 maker-scaffold03548-snap-gene-0.21 maker-scaffold03551-augustus-gene-0.11 maker-scaffold03553-augustus-gene-0.35 maker-scaffold03555-augustus-gene-0.16 maker-scaffold03600-snap-gene-0.18 maker-scaffold03710-augustus-gene-0.20 maker-scaffold03712-snap-gene-0.21 maker-scaffold03725-augustus-gene-0.14 maker-scaffold03734-augustus-gene-0.27 maker-scaffold03755-augustus-gene-0.19 maker-scaffold03763-augustus-gene-0.19 maker-scaffold03767-snap-gene-0.12 maker-scaffold03777-augustus-gene-0.24 maker-scaffold03806-augustus-gene-0.25 maker-scaffold03810-augustus-gene-0.22 maker-scaffold03842-augustus-gene-0.18 maker-scaffold03873-augustus-gene-0.22 maker-scaffold03880-augustus-gene-0.28 maker-scaffold03906-augustus-gene-0.14 maker-scaffold03932-augustus-gene-0.26
maker-scaffold04009-augustus-gene-0.8 maker-scaffold04055-augustus-gene-0.19 maker-scaffold04135-augustus-gene-0.9 maker-scaffold04145-snap-gene-0.9 maker-scaffold04295-augustus-gene-0.17 maker-scaffold04306-augustus-gene-0.24 maker-scaffold04316-snap-gene-0.19 maker-scaffold04368-augustus-gene-0.19 maker-scaffold04418-augustus-gene-0.7 maker-scaffold04441-snap-gene-0.17 maker-scaffold04448-snap-gene-0.14 maker-scaffold04454-snap-gene-0.12 maker-scaffold04456-augustus-gene-0.9 maker-scaffold04458-snap-gene-0.18 maker-scaffold04467-augustus-gene-0.9 maker-scaffold04480-snap-gene-0.14 maker-scaffold04484-snap-gene-0.20 maker-scaffold04522-snap-gene-0.24 maker-scaffold04558-augustus-gene-0.8 maker-scaffold04575-augustus-gene-0.13 maker-scaffold04614-augustus-gene-0.7 maker-scaffold04635-augustus-gene-0.15 maker-scaffold04635-augustus-gene-0.16 maker-scaffold04676-augustus-gene-0.13 maker-scaffold04874-augustus-gene-0.8
maker-scaffold04911-snap-gene-0.16 maker-scaffold04945-augustus-gene-0.14 maker-scaffold04960-augustus-gene-0.22 maker-scaffold04971-augustus-gene-0.17 maker-scaffold05003-augustus-gene-0.15 maker-scaffold05112-snap-gene-0.16 maker-scaffold05187-snap-gene-0.24 maker-scaffold05236-snap-gene-0.10 maker-scaffold05273-snap-gene-0.25 maker-scaffold05342-snap-gene-0.15 maker-scaffold05344-augustus-gene-0.14 maker-scaffold05371-augustus-gene-0.12 maker-scaffold05386-snap-gene-0.10 maker-scaffold05414-snap-gene-0.10 maker-scaffold05431-augustus-gene-0.15 maker-scaffold05461-snap-gene-0.19 maker-scaffold05466-snap-gene-0.12 maker-scaffold05637-augustus-gene-0.20 maker-scaffold05675-snap-gene-0.14 maker-scaffold05838-augustus-gene-0.3 maker-scaffold05863-snap-gene-0.18 maker-scaffold05918-snap-gene-0.15 maker-scaffold06090-augustus-gene-0.13 maker-scaffold06143-snap-gene-0.16 maker-scaffold06172-snap-gene-0.20
maker-scaffold06189-snap-gene-0.17 maker-scaffold06306-augustus-gene-0.11 maker-scaffold06492-snap-gene-0.11 maker-scaffold06543-augustus-gene-0.7 maker-scaffold06544-augustus-gene-0.16 maker-scaffold06644-augustus-gene-0.13 maker-scaffold06762-augustus-gene-0.9 maker-scaffold06825-augustus-gene-0.3 maker-scaffold06875-snap-gene-0.18 maker-scaffold06887-snap-gene-0.12 maker-scaffold06968-snap-gene-0.18 maker-scaffold07002-augustus-gene-0.7 maker-scaffold07034-snap-gene-0.26 maker-scaffold07041-snap-gene-0.3 maker-scaffold07051-snap-gene-0.10 maker-scaffold07434-augustus-gene-0.20 maker-scaffold07438-augustus-gene-0.15 maker-scaffold07495-augustus-gene-0.13 maker-scaffold07519-snap-gene-0.15 maker-scaffold07555-snap-gene-0.12 maker-scaffold07571-snap-gene-0.12 maker-scaffold07580-snap-gene-0.17 maker-scaffold07597-augustus-gene-0.15 maker-scaffold07652-augustus-gene-0.10 maker-scaffold07757-augustus-gene-0.9
maker-scaffold07790-snap-gene-0.15 maker-scaffold07891-augustus-gene-0.7 maker-scaffold08029-snap-gene-0.17 maker-scaffold08042-augustus-gene-0.7 maker-scaffold08055-snap-gene-0.16 maker-scaffold08080-augustus-gene-0.19 maker-scaffold08119-snap-gene-0.16 maker-scaffold08163-augustus-gene-0.11 maker-scaffold08225-augustus-gene-0.9 maker-scaffold08321-augustus-gene-0.10 maker-scaffold08408-augustus-gene-0.7 maker-scaffold08503-snap-gene-0.11 maker-scaffold08515-augustus-gene-0.4 maker-scaffold08626-augustus-gene-0.9 maker-scaffold08701-snap-gene-0.7 maker-scaffold08802-snap-gene-0.7 maker-scaffold08873-snap-gene-0.14 maker-scaffold08878-augustus-gene-0.15 maker-scaffold08965-augustus-gene-0.2 maker-scaffold08982-snap-gene-0.10 maker-scaffold08984-augustus-gene-0.10 maker-scaffold08990-snap-gene-0.9 maker-scaffold09208-snap-gene-0.14 maker-scaffold09233-augustus-gene-0.11 maker-scaffold09335-augustus-gene-0.8
maker-scaffold09408-snap-gene-0.13 maker-scaffold09736-augustus-gene-0.8 maker-scaffold09816-augustus-gene-0.13 maker-scaffold10044-snap-gene-0.9 maker-scaffold10102-snap-gene-0.9 maker-scaffold10154-snap-gene-0.11 maker-scaffold10207-augustus-gene-0.6 maker-scaffold10429-augustus-gene-0.7 maker-scaffold10447-snap-gene-0.12 maker-scaffold10673-augustus-gene-0.10 maker-scaffold10757-augustus-gene-0.4 maker-scaffold10831-augustus-gene-0.6 maker-scaffold11027-augustus-gene-0.6 maker-scaffold11057-snap-gene-0.9 maker-scaffold11085-augustus-gene-0.8 maker-scaffold11247-augustus-gene-0.6 maker-scaffold11293-augustus-gene-0.6 maker-scaffold11621-augustus-gene-0.4 maker-scaffold12015-snap-gene-0.6 maker-scaffold12087-augustus-gene-0.4 maker-scaffold12092-snap-gene-0.10 maker-scaffold12133-snap-gene-0.4 maker-scaffold12244-augustus-gene-0.7 maker-scaffold12296-augustus-gene-0.5 maker-scaffold12299-augustus-gene-0.7
maker-scaffold13448-snap-gene-0.8 maker-scaffold13544-snap-gene-0.7 maker-scaffold13654-snap-gene-0.8 maker-scaffold13824-snap-gene-0.10 maker-scaffold14113-snap-gene-0.5 maker-scaffold14157-augustus-gene-0.4 maker-scaffold14507-augustus-gene-0.7 maker-scaffold14834-augustus-gene-0.7 maker-scaffold15146-snap-gene-0.10 maker-scaffold15259-augustus-gene-0.3 maker-scaffold15418-augustus-gene-0.4 maker-scaffold15610-augustus-gene-0.4 maker-scaffold15698-snap-gene-0.0 maker-scaffold15901-snap-gene-0.6 maker-scaffold15933-augustus-gene-0.9 maker-scaffold16016-augustus-gene-0.5 maker-scaffold16113-augustus-gene-0.9 maker-scaffold16586-augustus-gene-0.5 maker-scaffold17377-snap-gene-0.8 maker-scaffold17614-augustus-gene-0.4 maker-scaffold17662-augustus-gene-0.3 maker-scaffold17896-snap-gene-0.6 maker-scaffold18108-augustus-gene-0.2 maker-scaffold18409-augustus-gene-0.5 maker-scaffold18643-augustus-gene-0.2
maker-scaffold18715-augustus-gene-0.2 maker-scaffold18986-snap-gene-0.2 maker-scaffold19254-augustus-gene-0.5 maker-scaffold19361-snap-gene-0.3 maker-scaffold19822-augustus-gene-0.2 maker-scaffold20060-augustus-gene-0.7 maker-scaffold20114-augustus-gene-0.2 maker-scaffold21058-snap-gene-0.3 maker-scaffold21770-snap-gene-0.3 maker-scaffold21929-augustus-gene-0.2 maker-scaffold22794-augustus-gene-0.4 maker-scaffold22799-snap-gene-0.6 maker-scaffold23908-snap-gene-0.6 maker-scaffold24211-augustus-gene-0.4 maker-scaffold24947-augustus-gene-0.4 maker-scaffold25577-snap-gene-0.5 maker-scaffold27485-augustus-gene-0.4 maker-scaffold27551-augustus-gene-0.3 maker-scaffold28713-snap-gene-0.2 maker-scaffold29009-augustus-gene-0.6 maker-scaffold29379-augustus-gene-0.3 maker-scaffold30277-snap-gene-0.3 maker-scaffold31126-snap-gene-0.3 maker-scaffold32228-augustus-gene-0.4 maker-scaffold33578-snap-gene-0.2
maker-scaffold33639-snap-gene-0.3 maker-scaffold34523-snap-gene-0.2 maker-scaffold34918-snap-gene-0.2 maker-scaffold35420-snap-gene-0.1 maker-scaffold35426-augustus-gene-0.4 maker-scaffold38814-snap-gene-0.2 snap_masked-scaffold00077-abinit-gene-1.19 snap_masked-scaffold00136-abinit-gene-1.12 snap_masked-scaffold00137-abinit-gene-1.11 snap_masked-scaffold00193-abinit-gene-0.31 snap_masked-scaffold00218-abinit-gene-1.21 snap_masked-scaffold00289-abinit-gene-0.26 snap_masked-scaffold00295-abinit-gene-0.13 snap_masked-scaffold00317-abinit-gene-0.19 snap_masked-scaffold00340-abinit-gene-0.38 snap_masked-scaffold00355-abinit-gene-0.27 snap_masked-scaffold00359-abinit-gene-0.17 snap_masked-scaffold00536-abinit-gene-0.28 snap_masked-scaffold00557-abinit-gene-1.11 snap_masked-scaffold00562-abinit-gene-0.24 snap_masked-scaffold00731-abinit-gene-0.17 snap_masked-scaffold00754-abinit-gene-0.28 snap_masked-scaffold01008-abinit-gene-0.18 snap_masked-scaffold01173-abinit-gene-0.15 snap_masked-scaffold01247-abinit-gene-0.31
snap_masked-scaffold01316-abinit-gene-0.20 snap_masked-scaffold01342-abinit-gene-0.26 snap_masked-scaffold01457-abinit-gene-0.23 snap_masked-scaffold01464-abinit-gene-0.15 snap_masked-scaffold01667-abinit-gene-0.27 snap_masked-scaffold01971-abinit-gene-0.10 snap_masked-scaffold02314-abinit-gene-0.8 snap_masked-scaffold02558-abinit-gene-0.21 snap_masked-scaffold02707-abinit-gene-0.9 snap_masked-scaffold02745-abinit-gene-0.26 snap_masked-scaffold03044-abinit-gene-0.10 snap_masked-scaffold03664-abinit-gene-0.17 snap_masked-scaffold03819-abinit-gene-0.19 snap_masked-scaffold04247-abinit-gene-0.13 snap_masked-scaffold04299-abinit-gene-0.15 snap_masked-scaffold04309-abinit-gene-0.9 snap_masked-scaffold04346-abinit-gene-0.17 snap_masked-scaffold04411-abinit-gene-0.9 snap_masked-scaffold04563-abinit-gene-0.3 snap_masked-scaffold04584-abinit-gene-0.6 snap_masked-scaffold04647-abinit-gene-0.8 snap_masked-scaffold04754-abinit-gene-0.6 snap_masked-scaffold04890-abinit-gene-0.16 snap_masked-scaffold04969-abinit-gene-0.10 snap_masked-scaffold04984-abinit-gene-0.6
snap_masked-scaffold05138-abinit-gene-0.9 snap_masked-scaffold06134-abinit-gene-0.15 snap_masked-scaffold06423-abinit-gene-0.3 snap_masked-scaffold06649-abinit-gene-0.3 snap_masked-scaffold06944-abinit-gene-0.7 snap_masked-scaffold08099-abinit-gene-0.7 snap_masked-scaffold08387-abinit-gene-0.6 snap_masked-scaffold08584-abinit-gene-0.10 snap_masked-scaffold08891-abinit-gene-0.5 snap_masked-scaffold08997-abinit-gene-0.6 snap_masked-scaffold09939-abinit-gene-0.7 snap_masked-scaffold11031-abinit-gene-0.5 snap_masked-scaffold11098-abinit-gene-0.4 snap_masked-scaffold11247-abinit-gene-0.3 snap_masked-scaffold11586-abinit-gene-0.6 snap_masked-scaffold11589-abinit-gene-0.5 snap_masked-scaffold12685-abinit-gene-0.2 snap_masked-scaffold12950-abinit-gene-0.5 snap_masked-scaffold13470-abinit-gene-0.8 snap_masked-scaffold13933-abinit-gene-0.5 snap_masked-scaffold14098-abinit-gene-0.6 snap_masked-scaffold15635-abinit-gene-0.3 snap_masked-scaffold15883-abinit-gene-0.9 snap_masked-scaffold15946-abinit-gene-0.6 snap_masked-scaffold16044-abinit-gene-0.3
snap_masked-scaffold16996-abinit-gene-0.1 snap_masked-scaffold18282-abinit-gene-0.7 snap_masked-scaffold19869-abinit-gene-0.5 snap_masked-scaffold27663-abinit-gene-0.1 snap_masked-scaffold29654-abinit-gene-0.4 snap_masked-scaffold31966-abinit-gene-0.6 snap_masked-scaffold34816-abinit-gene-0.3 snap_masked-scaffold35378-abinit-gene-0.3 snap_masked-scaffold36678-abinit-gene-0.2 snap_masked-scaffold40955-abinit-gene-0.3 snap_masked-scaffold41153-abinit-gene-0.2
